Organism: Upupa epops. Proteins placed by automatic annotation (unreviewed entries).

Member: aminocarboxymuconate-semialdehyde decarboxylase (EC 4.1.1.45). Genes: Acmsd (UPUEPO_R06524, A0A7K6AQQ4)
  (2Z,4Z)-2-amino-3-carboxymuconate 6-semialdehyde + H(+) = 2-aminomuconate 6-semialdehyde + CO2 [RHEA:16557]

Pathway: quinolate metabolism (secondary metabolite metabolism) in Upupa epops.
